L-tryptophan biosynthesis in Nilaparvata lugens

Class: Amino-acid biosynthesis. Proteins placed by automatic annotation (unreviewed entries).

Sub-pathway: L-tryptophan from chorismate
Step 4 of 5: indole-3-glycerol-phosphate synthase (EC 4.1.1.48). Genes: A0A1S6KZU0
  1-(2-carboxyphenylamino)-1-deoxy-D-ribulose 5-phosphate + H(+) = (1S,2R)-1-C-(indol-3-yl)glycerol 3-phosphate + CO2 + H2O [RHEA:23476]
